EMBL GEMs Andreesenia angusta DSM 1989: Cysteine Metabolism
Organism: Andreesenia angusta DSM 1989
10 reactions and 14 genes.
The model file names no subsystems; reactions are grouped by the subsystem or pathway that their identifiers have in BiGG, VMH, KEGG or MetaCyc, so a group may be only a fragment of its pathway.

1. Alanyl aminopeptidase (cys-gly), EC 3.4.13.18
   Cys-Gly + H2O => L-Cysteine + Glycine  (cytosol)
   Genes: WP_071061909.1 or WP_071063040.1

2. Cysteine Desulfhydrase, EC 4.4.1.8
   L-Cysteine + H2O => Hydrogen sulfide + Ammonium + Pyruvate  (cytosol)
   Genes: WP_071060964.1

3. Cysteine synthase, EC 2.5.1.65
   O-Acetyl-L-serine + Hydrogen sulfide => Acetate + L-Cysteine + H+  (cytosol)
   Genes: WP_071060966.1 or WP_071063336.1

4. Sulfate adenyltransferase, EC 2.7.7.4
   ATP + GTP + H2O + Sulfate => Adenosine 5'-phosphosulfate + GDP + Phosphate + Diphosphate  (cytosol)
   Genes: WP_071062269.1 or (WP_071064266.1 and WP_084655898.1)

5. Adenylyl-sulfate kinase, EC 2.7.1.25
   Adenosine 5'-phosphosulfate + ATP => ADP + H+ + 3'-Phosphoadenylyl sulfate  (cytosol)
   Genes: WP_071063509.1 or WP_071064278.1

6. Phosphoadenylyl-sulfate reductase (glutaredoxin), EC 1.8.4.8
   Glutaredoxin (reduced) + 3'-Phosphoadenylyl sulfate => Glutaredoxin (oxidized) + 2 H+ + Adenosine 3',5'-bisphosphate + Sulfite  (cytosol)
   Genes: WP_071060476.1

7. 3',5'-bisphosphate nucleotidase, EC 3.1.3.7
   H2O + Adenosine 3',5'-bisphosphate => AMP + Phosphate  (cytosol)
   Genes: WP_071061834.1

8. Sulfite reductase  NADPH2, EC 1.8.1.2
   5 H+ + 3 NADPH + Sulfite => 3 H2O + Hydrogen sulfide + 3 NADP+  (cytosol)

9. Serine O-acetyltransferase, EC 2.3.1.30
   Acetyl-CoA + L-Serine <=> O-Acetyl-L-serine + CoA  (cytosol)
   Genes: WP_071062229.1

10. O-acetyl-L-serine sulfhydrylase, EC 2.5.1.47
   O-Acetyl-L-serine + Thiosulfate => Acetate + S-Sulfo-L-cysteine  (cytosol)
   Genes: WP_071061431.1